Adenosylcobalamin biosynthesis in Faecalibacterium hattorii

Class: Cofactor biosynthesis. Proteins placed by automatic annotation (unreviewed entries).

Sub-pathway: cob(II)yrinate a,c-diamide from sirohydrochlorin (anaerobic route)
Step 6 of 10: cobalt-precorrin-5B (C(1))-methyltransferase (EC 2.1.1.195). Genes: cbiD (C4N23_01180, A0A329UPI5)
  Co-precorrin-5B + S-adenosyl-L-methionine = Co-precorrin-6A + S-adenosyl-L-homocysteine [RHEA:26285]

Sub-pathway: adenosylcobalamin from cob(II)yrinate a,c-diamide
Step 5 of 7: adenosylcobinamide-phosphate guanylyltransferase (EC 2.7.7.62); adenosylcobinamide kinase (EC 2.7.1.156). Genes: C4N23_01220 (A0A329URZ2)
  adenosylcob(III)inamide phosphate + GTP + H(+) = adenosylcob(III)inamide-GDP + diphosphate [RHEA:22712]
  adenosylcob(III)inamide + GTP = adenosylcob(III)inamide phosphate + GDP + H(+) [RHEA:15765]
  adenosylcob(III)inamide + ATP = adenosylcob(III)inamide phosphate + ADP + H(+) [RHEA:15769]
Step 7 of 7: adenosylcobinamide-GDP ribazoletransferase (EC 2.7.8.26). Genes: cobS (C4N23_01225, A0A329ULP5)
  alpha-ribazole 5'-phosphate + adenosylcob(III)inamide-GDP = adenosylcob(III)alamin 5'-phosphate + GMP + H(+) [RHEA:23560]
  alpha-ribazole + adenosylcob(III)inamide-GDP = adenosylcob(III)alamin + GMP + H(+) [RHEA:16049]

Not placed at a step:
Other members. Genes: C4N23_01230 (A0A173X1G1), C4N23_01205 (A0A329ULG5), cbiC (C4N23_01255, A0A329ULH5), cobJ (C4N23_01195, A0A329UPY6), cobK (C4N23_01200, A0A329UQU1), cobQ (C4N23_01250, A0A329UQU9), cobD (C4N23_01240, A0A329UR34)
